# Steroid degradation - Leucobacter tenebrionis
KEGG pathway ltn00984
Organism: Leucobacter tenebrionis (Prokaryotes > Bacteria > Actinomycetota > Leucobacter)
Derived from the reference map by orthology, which does not show that the pathway is active here.
Class: Metabolism > Xenobiotics biodegradation and metabolism

Reactions:
- 3-[(3aS,4S,5R,7aS)-5-Hydroxy-7a-methyl-1-oxooctahydro-1H-inden-4-yl]-3-oxopropanoyl-CoA => Acetyl-CoA + (3aS,4S,5R,7aS)-5-Hydroxy-7a-methyl-1-oxooctahydro-1H-indene-4-carboxyl-CoA. 3-[(3aS,4S,5R,7aS)-5-Hydroxy-7a-methyl-1-oxooctahydro-1H-inden-4-yl]-3-oxopropanoyl-CoA + CoA <=> (3aS,4S,5R,7aS)-5-Hydroxy-7a-methyl-1-oxooctahydro-1H-indene-4-carboxyl-CoA + Acetyl-CoA (R13479, EC 2.3.1.16). Catalysed by acetyl-CoA acyltransferase: KVY00_01085.
- 9-Carboxy-6-methyl-3,7-dioxononanoyl-CoA => Acetyl-CoA + 7-Carboxy-4-methyl-5-oxoheptanoyl-CoA. 9-Carboxy-6-methyl-3,7-dioxononanoyl-CoA + CoA <=> 7-Carboxy-4-methyl-5-oxoheptanoyl-CoA + Acetyl-CoA (R13483, EC 2.3.1.16). Catalysed by acetyl-CoA acyltransferase: KVY00_01085.
- 3,24-Dioxocholest-4-en-26-oyl-CoA => Propanoyl-CoA + 3-Oxochol-4-en-24-oyl-CoA. 3,24-Dioxocholest-4-en-26-oyl-CoA + CoA <=> 3-Oxochol-4-en-24-oyl-CoA + Propanoyl-CoA (R13467, EC 2.3.1.16). Catalysed by acetyl-CoA acyltransferase: KVY00_01085.
- 3,22-Dioxochol-4-en-24-oyl-CoA => Acetyl-CoA + 3-Oxopregnene-20-carboxyl-CoA. 3,22-Dioxochol-4-en-24-oyl-CoA + CoA <=> 3-Oxopregnene-20-carboxyl-CoA + Acetyl-CoA (R13471, EC 2.3.1.16). Catalysed by acetyl-CoA acyltransferase: KVY00_01085.
